# Sphingolipid metabolism - Paenibacillus ihbetae
KEGG pathway pib00600
Organism: Paenibacillus ihbetae (Prokaryotes > Bacteria > Bacilli > Paenibacillus)
The steps and any description are KEGG's general ones. This genome's genes are matched to them by orthology.
Only part of this genome's gene assignments is listed here.
Class: Metabolism > Lipid metabolism

[Reactions]
  Digalactosylceramide => Galactosylceramide. Digalactosylceramide + H2O <=> Galactosylceramide + D-Galactose (R04019, EC 3.2.1.22). Catalysed by alpha-galactosidase: BBD41_07995; alpha-galactosidase: BBD41_18080, BBD41_21145, BBD41_28300.
  Sulfatide => Galactosylceramide. Sulfatide + H2O <=> Galactosylceramide + Sulfate (R04856, EC 3.1.6.1). Catalysed by arylsulfatase: BBD41_05085.
  Glucosylceramide => N-Acylsphingosine. Glucosylceramide + H2O <=> D-Glucose + N-Acylsphingosine (R01498, EC 3.2.1.45). Catalysed by glucosylceramidase: BBD41_13080.
  Lactosylceramide => Glucosylceramide. Lactosylceramide + H2O <=> Glucosylceramide + D-Galactose (R03355, EC 3.2.1.23). Catalysed by beta-galactosidase: BBD41_27145.
  Gangliotriaosylceramide-II3 sulfate => Lactosylceramide sulfate. Gangliotriaosylceramide-II3 sulfate + H2O <=> Lactosylceramide sulfate + N-Acetyl-D-galactosamine (R12963, EC 3.2.1.52). Catalysed by hexosaminidase: BBD41_01355, BBD41_12605.
  GM4 => Galactosylceramide. Galactosylceramide + N-Acetylneuraminate <=> GM4 + H2O (R04018, EC 3.2.1.18). Catalysed by sialidase-1: BBD41_09025.
  Globoside => alpha-D-Galactosyl-(1->4)-beta-D-galactosyl-(1->4)-beta-D-glucosyl-(1<->1)-ceramide. alpha-D-Galactosyl-(1->4)-beta-D-galactosyl-(1->4)-beta-D-glucosyl-(1<->1)-ceramide + N-Acetyl-D-galactosamine <=> Globoside + H2O (R04184, EC 3.2.1.52). Catalysed by hexosaminidase: BBD41_01355, BBD41_12605.
  alpha-D-Galactosyl-(1->4)-beta-D-galactosyl-(1->4)-beta-D-glucosyl-(1<->1)-ceramide => Lactosylceramide. alpha-D-Galactosyl-(1->4)-beta-D-galactosyl-(1->4)-beta-D-glucosyl-(1<->1)-ceramide + H2O <=> D-Galactose + Lactosylceramide (R03618, EC 3.2.1.22). Catalysed by alpha-galactosidase: BBD41_07995; alpha-galactosidase: BBD41_18080, BBD41_21145, BBD41_28300.
  N-Acetyl-D-galactosaminyl-(N-acetylneuraminyl)-D-galactosyl-D-glucosylceramide => GM3. N-Acetyl-D-galactosaminyl-(N-acetylneuraminyl)-D-galactosyl-D-glucosylceramide + H2O <=> GM3 + N-Acetyl-D-galactosamine (R04586, EC 3.2.1.52). Catalysed by hexosaminidase: BBD41_01355, BBD41_12605.
  GM3 => Lactosylceramide. Lactosylceramide + N-Acetylneuraminate <=> GM3 + H2O (R03491, EC 3.2.1.18). Catalysed by sialidase-1: BBD41_09025.
  GA2 => Lactosylceramide. GA2 + H2O <=> Lactosylceramide + N-Acetyl-D-galactosamine (R03492, EC 3.2.1.52). Catalysed by hexosaminidase: BBD41_01355, BBD41_12605.
  D-Glucosylsphingosine => Sphingosine. D-Glucosylsphingosine + H2O <=> D-Glucose + Sphingosine (R13178, EC 3.2.1.45). Catalysed by glucosylceramidase: BBD41_13080.
